Purine nucleoside salvage in Acetivibrio mesophilus

Class: Purine metabolism. Proteins placed by automatic annotation (unreviewed entries).

Member: purine-nucleoside phosphorylase (EC 2.4.2.1). Genes: EFD62_02650 (A0A4Q0I749)
  a purine D-ribonucleoside + phosphate = a purine nucleobase + alpha-D-ribose 1-phosphate [RHEA:19805]
Member: purine-nucleoside phosphorylase (EC 2.4.2.1). Genes: EFD62_04300 (A0A4Q0I6M3)
  a purine 2'-deoxy-D-ribonucleoside + phosphate = a purine nucleobase + 2-deoxy-alpha-D-ribose 1-phosphate [RHEA:36431]
